One subsystem of pAo_NRRL_471 (panAsp-GEM), a genome-scale metabolic model of Aspergillus oryzae: 3 reactions and 3 genes.

- D-glucose ⇌ 0.66667 beta-D-glucose + 0.33333 alpha-D-glucose in the extracellular. Spontaneous conversion, no gene assigned.
- D-glucose ⇌ 0.66667 beta-D-glucose + 0.33333 alpha-D-glucose in the cytoplasm. Spontaneous conversion, no gene assigned.
- alpha-D-glucose ⇌ beta-D-glucose in the cytoplasm. Aldose 1-epimerase (EC 5.1.3.3), encoded by cluster_12701 or cluster_12830 or cluster_8035.

Genes: cluster_12701, cluster_12830, cluster_8035

Subsystem: Glucose conversion